Hormone signaling - Bipolaris oryzae
KEGG pathway bor04081
Organism: Bipolaris oryzae (Eukaryotes > Fungi > Ascomycetes > Dothideomycetes)
The steps and any description are KEGG's general ones. This genome's genes are matched to them by orthology.
Class: Environmental Information Processing > Signaling molecules and interaction

## Interactions and regulation (reference wiring, genes placed by orthology)
  3',5'-Cyclic AMP activates COCMIDRAFT_37135 [PKA]/COCMIDRAFT_88178 [PKA].
  COCMIDRAFT_27000 [GNB1] activates COCMIDRAFT_26813 [RHOA]/COCMIDRAFT_27915 [RHOA].

## Genes
  COCMIDRAFT_27000: hypothetical protein [K04536]
  COCMIDRAFT_37135: hypothetical protein [K04345; EC 2.7.11.11]
  COCMIDRAFT_88178: hypothetical protein [K04345; EC 2.7.11.11]
  COCMIDRAFT_103618: hypothetical protein [K04630]
  COCMIDRAFT_37190: hypothetical protein [K04630]
  COCMIDRAFT_83277: hypothetical protein [K04630]
  COCMIDRAFT_106273: hypothetical protein [K14685]
  COCMIDRAFT_26813: hypothetical protein [K04513]
  COCMIDRAFT_27915: hypothetical protein [K04513]
  COCMIDRAFT_1940: hypothetical protein [K07297]
  COCMIDRAFT_33291: hypothetical protein [K07297]
  COCMIDRAFT_40166: hypothetical protein [K07297]
  COCMIDRAFT_5660: hypothetical protein [K07297]
  COCMIDRAFT_8726: hypothetical protein [K07297]

## Compounds on the reference map, across all species
L-Noradrenaline; 3',5'-Cyclic AMP; L-Adrenaline; 3',5'-Cyclic GMP; Estradiol-17beta; Thyroxine; Corticotropin; beta-Endorphin; Triiodothyronine; alpha-Melanotropin; Dopamine; Fe2+; Fe3+; Urodilatin; Glucagon-like peptide 1; Calcitonin gene-related peptide 1; Calcitonin gene-related peptide 2; beta-Melanotropin; gamma-Melanotropin
